Organism: Bacillus gobiensis. Proteins placed by automatic annotation (unreviewed entries).

Member: glutathione gamma-glutamate hydrolase (EC 3.4.19.13); gamma-glutamyltransferase (EC 2.3.2.2). Genes: AM592_20870 (A0A0M4FK78)
  glutathione + H2O = L-cysteinylglycine + L-glutamate [RHEA:28807]
  an N-terminal (5-L-glutamyl)-[peptide] + an alpha-amino acid = 5-L-glutamyl amino acid + an N-terminal L-alpha-aminoacyl-[peptide] [RHEA:23904]
  an S-substituted glutathione + H2O = an S-substituted L-cysteinylglycine + L-glutamate [RHEA:59468]

Pathway: glutathione metabolism (sulfur metabolism) in Bacillus gobiensis.
